Propanoate metabolism in Metakosakonia massiliensis JC163
Subsystem of AGORA2 Metakosakonia massiliensis JC163, a genome-scale metabolic model of Metakosakonia massiliensis JC163, version 2.01. It holds 8 reactions and 14 genes.
Reactions are grouped by the subsystem they have in other AGORA2 strains.

reaction | equation | compartment | EC | gene rule | PMID
S Propane 1 2 diol dehydratase | (S)-propane-1,2-diol => H2O + Propanal | cytoplasm | 4.2.1.28 | Metakosakonia_massiliensis_JC163.RAST.CDS.527 or Metakosakonia_massiliensis_JC163.RAST.CDS.525 or Metakosakonia_massiliensis_JC163.RAST.CDS.526 | -
Acetoacetyl Coenzyme A:Acetate Coa-Transferase | Acetoacetate + ATP + CoA => Acetoacetyl-CoA + AMP + Diphosphate | cytoplasm | 6.2.1.16 | Metakosakonia_massiliensis_JC163.RAST.CDS.817 and unknown gene | -
2-Methylisocitrate Dehydratase | (Z)-but-2-ene-1,2,3-tricarboxylate + H2O <=> (2S,3R)-3-hydroxybutane-1,2,3-tricarboxylate | cytoplasm | 4.2.1.99 | Metakosakonia_massiliensis_JC163.RAST.CDS.992 | -
2-Oxobutanoate formate lyase | 2-Oxobutanoate + CoA => Formate + Propanoyl-CoA | cytoplasm | 2.3.1.54 | Metakosakonia_massiliensis_JC163.RAST.CDS.1787 or Metakosakonia_massiliensis_JC163.RAST.CDS.10 or Metakosakonia_massiliensis_JC163.RAST.CDS.4706 or Metakosakonia_massiliensis_JC163.RAST.CDS.1881 | -
2-Methylcitrate Synthase | H2O + Oxaloacetate + Propanoyl-CoA => 2-methylcitrate(3-) + CoA + H+ | cytoplasm | 2.3.3.5 | Metakosakonia_massiliensis_JC163.RAST.CDS.1716 | -
Phosphate acetyltransferase | phosphate + Propanoyl-CoA => CoA + Propanoyl phosphate | cytoplasm | 2.3.1.8 | Metakosakonia_massiliensis_JC163.RAST.CDS.292 | -
Propionate kinase | ADP + Propanoyl phosphate <=> ATP + Propionate | cytoplasm | 2.7.2.1 | Metakosakonia_massiliensis_JC163.RAST.CDS.293 or Metakosakonia_massiliensis_JC163.RAST.CDS.510 | -
Acetate Coenzyme A Ligase (ADP-Forming) | ATP + CoA + Propionate => ADP + phosphate + Propanoyl-CoA | cytoplasm | 6.2.1.13 | unknown gene and Metakosakonia_massiliensis_JC163.RAST.CDS.3046 | -